G protein mediated signaling pathway via Galpha12/Galpha13 family
Chlorocebus sabaeus, Rat Genome Database Pathway Ontology annotations

Based on sequence similarity, the Galpha genes have been grouped into four classes. Exchange of GDP to GTP promoted through binding to receptors dissociates the heterotrimeric Galpa/beta/gamma complex. GTP-bound Galpha can then interact with downstream effectors. Lipid modification of Galpha regulates membrane localization and interactions with specific effectors.

Identifier: PW:0000230
Parent terms: is a heterotrimeric G protein mediated signaling pathway
Evidence codes: ISO sequence orthology

Genes annotated directly (6):
- AGTR1 (angiotensin II receptor type 1): ISO PMID:9092554
- CASR (calcium sensing receptor): ISO PMID:22192592
- GNA13 (G protein subunit alpha 13): ISO PMID:9092554
- GNB1 (G protein subunit beta 1): ISO PMID:9092554
- GNG3 (G protein subunit gamma 3): ISO PMID:9092554
- RGS12 (regulator of G protein signaling 12): ISO PMID:12239094
